# Marchf5
Organism: Rattus norvegicus (translated from human by orthology)
Evidence: text mining, prediction, high-throughput screens or automatic expansion of pathway diagrams; not curated as such by hand
Identifier: F7FGS9

Text-mined or predicted regulation:
Transcription factors without a cited paper, each regulates transcription of Marchf5: A0A8I5ZMQ8, Fos, Gata2 [PAZAR, DoRothEA confidence D]